A KEGG organism pathway
Organism: Pseudomonas kielensis (Prokaryotes > Bacteria > other Gammaproteobacteria > Pseudomonas)
The steps and any description are KEGG's general ones. This genome's genes are matched to them by orthology.

Reaction sequence 1:
Step 1: L-Leucine <=> 4-Methyl-2-oxopentanoate. L-Leucine + 2-Oxoglutarate <=> 4-Methyl-2-oxopentanoate + L-Glutamate (R01090, EC 2.6.1.42). Catalysed by branched-chain amino acid aminotransferase: Q1W70_22500.
Step 2: 4-Methyl-2-oxopentanoate + Enzyme N6-(lipoyl)lysine => [Dihydrolipoyllysine-residue (2-methylpropanoyl)transferase] S-(3-methylbutanoyl)dihydrolipoyllysine. 4-Methyl-2-oxopentanoate + Thiamin diphosphate <=> 3-Methyl-1-hydroxybutyl-ThPP + CO2 (R07601, EC 1.2.4.4). Catalysed by 2-oxoisovalerate dehydrogenase E1 component subunit alpha: Q1W70_22520; 2-oxoisovalerate dehydrogenase E1 component subunit beta: Q1W70_22515. Then: 3-Methyl-1-hydroxybutyl-ThPP + Enzyme N6-(lipoyl)lysine <=> [Dihydrolipoyllysine-residue (2-methylpropanoyl)transferase] S-(3-methylbutanoyl)dihydrolipoyllysine + Thiamin diphosphate (R07602, EC 1.2.4.4). Catalysed by 2-oxoisovalerate dehydrogenase E1 component subunit alpha: Q1W70_22520; 2-oxoisovalerate dehydrogenase E1 component subunit beta: Q1W70_22515.
Step 3: [Dihydrolipoyllysine-residue (2-methylpropanoyl)transferase] S-(3-methylbutanoyl)dihydrolipoyllysine => 3-Methylbutanoyl-CoA + Enzyme N6-(dihydrolipoyl)lysine. 3-Methylbutanoyl-CoA + Enzyme N6-(dihydrolipoyl)lysine <=> CoA + [Dihydrolipoyllysine-residue (2-methylpropanoyl)transferase] S-(3-methylbutanoyl)dihydrolipoyllysine (R04097, EC 2.3.1.168). Catalysed by 2-oxoisovalerate dehydrogenase E2 component (dihydrolipoyl transacylase): Q1W70_22510.
Step 4: Enzyme N6-(dihydrolipoyl)lysine => Enzyme N6-(lipoyl)lysine. Enzyme N6-(dihydrolipoyl)lysine + NAD+ <=> Enzyme N6-(lipoyl)lysine + NADH + H+ (R07618, EC 1.8.1.4). Catalysed by dihydrolipoyl dehydrogenase: lpdA (Q1W70_02575), lpdA (Q1W70_10495), lpdA (Q1W70_22505).
Step 5: From the product of step 3: 3-Methylbutanoyl-CoA => 3-Methylcrotonyl-CoA. 3-Methylbutanoyl-CoA + FAD <=> 3-Methylcrotonyl-CoA + FADH2 (R04095, EC 1.3.8.4, 1.3.8.7). Catalysed by acyl-CoA dehydrogenase: Q1W70_01275, Q1W70_19260, Q1W70_23980; isovaleryl-CoA dehydrogenase: Q1W70_01300.
Step 6: 3-Methylcrotonyl-CoA => 3-Methylglutaconyl-CoA. ATP + 3-Methylcrotonyl-CoA + HCO3- <=> ADP + Orthophosphate + 3-Methylglutaconyl-CoA (R04138, EC 6.4.1.4). Catalysed by 3-methylcrotonyl-CoA carboxylase alpha subunit: Q1W70_01315; 3-methylcrotonyl-CoA carboxylase beta subunit: Q1W70_01305.
Step 7: 3-Methylglutaconyl-CoA <=> (S)-3-Hydroxy-3-methylglutaryl-CoA. (S)-3-Hydroxy-3-methylglutaryl-CoA <=> 3-Methylglutaconyl-CoA + H2O (R02085, EC 4.2.1.18). Catalysed by methylglutaconyl-CoA hydratase: Q1W70_01310.
Step 8: (S)-3-Hydroxy-3-methylglutaryl-CoA => Acetoacetate. (S)-3-Hydroxy-3-methylglutaryl-CoA <=> Acetyl-CoA + Acetoacetate (R01360, EC 4.1.3.4). Catalysed by hydroxymethylglutaryl-CoA lyase: Q1W70_01290.

Further reactions:
(S)-Methylmalonyl-CoA <=> (R)-Methylmalonyl-CoA. (R)-Methylmalonyl-CoA <=> (S)-Methylmalonyl-CoA (R02765, EC 5.1.99.1). Catalysed by methylmalonyl-CoA/ethylmalonyl-CoA epimerase: Q1W70_22065.
L-Leucine <=> 4-Methyl-2-oxopentanoate. L-Leucine + H2O + NAD+ <=> 4-Methyl-2-oxopentanoate + Ammonia + NADH + H+ (R01088, EC 1.4.1.9). Catalysed by leucine dehydrogenase: Q1W70_05665.
3-Methyl-2-oxobutanoic acid + Thiamin diphosphate => 2-Methyl-1-hydroxypropyl-ThPP. 3-Methyl-2-oxobutanoic acid + Thiamin diphosphate <=> 2-Methyl-1-hydroxypropyl-ThPP + CO2 (R07599, EC 1.2.4.4). Catalysed by 2-oxoisovalerate dehydrogenase E1 component subunit alpha: Q1W70_22520; 2-oxoisovalerate dehydrogenase E1 component subunit beta: Q1W70_22515.
2-Methyl-1-hydroxypropyl-ThPP + Enzyme N6-(lipoyl)lysine <=> [Dihydrolipoyllysine-residue (2-methylpropanoyl)transferase] S-(2-methylpropanoyl)dihydrolipoyllysine + Thiamin diphosphate (R07600, EC 1.2.4.4). Catalysed by 2-oxoisovalerate dehydrogenase E1 component subunit alpha: Q1W70_22520; 2-oxoisovalerate dehydrogenase E1 component subunit beta: Q1W70_22515.
(S)-3-Methyl-2-oxopentanoic acid + Thiamin diphosphate => 2-Methyl-1-hydroxybutyl-ThPP. (S)-3-Methyl-2-oxopentanoic acid + Thiamin diphosphate <=> 2-Methyl-1-hydroxybutyl-ThPP + CO2 (R07603, EC 1.2.4.4). Catalysed by 2-oxoisovalerate dehydrogenase E1 component subunit alpha: Q1W70_22520; 2-oxoisovalerate dehydrogenase E1 component subunit beta: Q1W70_22515.
Enzyme N6-(lipoyl)lysine + 2-Methyl-1-hydroxybutyl-ThPP => [Dihydrolipoyllysine-residue (2-methylpropanoyl)transferase] S-(2-methylbutanoyl)dihydrolipoyllysine + Thiamin diphosphate. 2-Methyl-1-hydroxybutyl-ThPP + Enzyme N6-(lipoyl)lysine <=> [Dihydrolipoyllysine-residue (2-methylpropanoyl)transferase] S-(2-methylbutanoyl)dihydrolipoyllysine + Thiamin diphosphate (R07604, EC 1.2.4.4). Catalysed by 2-oxoisovalerate dehydrogenase E1 component subunit alpha: Q1W70_22520; 2-oxoisovalerate dehydrogenase E1 component subunit beta: Q1W70_22515.
[Dihydrolipoyllysine-residue (2-methylpropanoyl)transferase] S-(2-methylbutanoyl)dihydrolipoyllysine => (S)-2-Methylbutanoyl-CoA + Enzyme N6-(dihydrolipoyl)lysine. (S)-2-Methylbutanoyl-CoA + Enzyme N6-(dihydrolipoyl)lysine <=> CoA + [Dihydrolipoyllysine-residue (2-methylpropanoyl)transferase] S-(2-methylbutanoyl)dihydrolipoyllysine (R03174, EC 2.3.1.168). Catalysed by 2-oxoisovalerate dehydrogenase E2 component (dihydrolipoyl transacylase): Q1W70_22510.
(S)-2-Methylbutanoyl-CoA => 2-Methylbut-2-enoyl-CoA. (S)-2-Methylbutanoyl-CoA + Acceptor <=> 2-Methylbut-2-enoyl-CoA + Reduced acceptor (R03172, EC 1.3.8.1, 1.3.8.7). Catalysed by butyryl-CoA dehydrogenase: Q1W70_22895; acyl-CoA dehydrogenase: Q1W70_01275, Q1W70_19260, Q1W70_23980.
2-Methylbut-2-enoyl-CoA => (2S,3S)-3-Hydroxy-2-methylbutanoyl-CoA. (2S,3S)-3-Hydroxy-2-methylbutanoyl-CoA <=> 2-Methylbut-2-enoyl-CoA + H2O (R04204, EC 4.2.1.17). Catalysed by enoyl-CoA hydratase: Q1W70_22900; 3-hydroxyacyl-CoA dehydrogenase / enoyl-CoA hydratase / 3-hydroxybutyryl-CoA epimerase: Q1W70_02025; 3-hydroxyacyl-CoA dehydrogenase / enoyl-CoA hydratase / 3-hydroxybutyryl-CoA epimerase / enoyl-CoA isomerase: fadB (Q1W70_19425).
(2S,3S)-3-Hydroxy-2-methylbutanoyl-CoA <=> 2-Methylacetoacetyl-CoA. (2S,3S)-3-Hydroxy-2-methylbutanoyl-CoA + NAD+ <=> 2-Methylacetoacetyl-CoA + NADH + H+ (R04203, EC 1.1.1.35). Catalysed by 3-hydroxyacyl-CoA dehydrogenase / enoyl-CoA hydratase / 3-hydroxybutyryl-CoA epimerase: Q1W70_02025; 3-hydroxyacyl-CoA dehydrogenase / enoyl-CoA hydratase / 3-hydroxybutyryl-CoA epimerase / enoyl-CoA isomerase: fadB.
2-Methylacetoacetyl-CoA => Propanoyl-CoA + Acetyl-CoA. Propanoyl-CoA + Acetyl-CoA <=> CoA + 2-Methylacetoacetyl-CoA (R00927, EC 2.3.1.16). Catalysed by acetyl-CoA acyltransferase: Q1W70_17800, fadA (Q1W70_19430), Q1W70_26480.
Acetyl-CoA <=> Acetoacetyl-CoA. 2 Acetyl-CoA <=> CoA + Acetoacetyl-CoA (R00238, EC 2.3.1.16, 2.3.1.9). Catalysed by acetyl-CoA C-acetyltransferase: Q1W70_00880, Q1W70_02030, Q1W70_06975, Q1W70_18895, Q1W70_22890, Q1W70_26275; acetyl-CoA acyltransferase: Q1W70_17800, fadA, Q1W70_26480.
[Dihydrolipoyllysine-residue (2-methylpropanoyl)transferase] S-(2-methylpropanoyl)dihydrolipoyllysine => 2-Methylpropanoyl-CoA + Enzyme N6-(dihydrolipoyl)lysine. 2-Methylpropanoyl-CoA + Enzyme N6-(dihydrolipoyl)lysine <=> CoA + [Dihydrolipoyllysine-residue (2-methylpropanoyl)transferase] S-(2-methylpropanoyl)dihydrolipoyllysine (R02662, EC 2.3.1.168). Catalysed by 2-oxoisovalerate dehydrogenase E2 component (dihydrolipoyl transacylase): Q1W70_22510.
2-Methylpropanoyl-CoA => 2-Methylprop-2-enoyl-CoA. 2-Methylpropanoyl-CoA + Acceptor <=> 2-Methylprop-2-enoyl-CoA + Reduced acceptor (R02661, EC 1.3.8.1, 1.3.8.7). Catalysed by butyryl-CoA dehydrogenase: Q1W70_22895; acyl-CoA dehydrogenase: Q1W70_01275, Q1W70_19260, Q1W70_23980.
2-Methylprop-2-enoyl-CoA => (S)-3-Hydroxyisobutyryl-CoA. 2-Methylprop-2-enoyl-CoA + H2O <=> (S)-3-Hydroxyisobutyryl-CoA (R04224, EC 4.2.1.17). Catalysed by enoyl-CoA hydratase: Q1W70_22900; 3-hydroxyacyl-CoA dehydrogenase / enoyl-CoA hydratase / 3-hydroxybutyryl-CoA epimerase: Q1W70_02025; 3-hydroxyacyl-CoA dehydrogenase / enoyl-CoA hydratase / 3-hydroxybutyryl-CoA epimerase / enoyl-CoA isomerase: fadB.
(S)-3-Hydroxyisobutyrate <=> (S)-Methylmalonate semialdehyde. (S)-3-Hydroxyisobutyrate + NAD+ <=> (S)-Methylmalonate semialdehyde + NADH + H+ (R05066, EC 1.1.1.31). Catalysed by 3-hydroxyisobutyrate dehydrogenase: mmsB (Q1W70_06770).
(S)-Methylmalonate semialdehyde => Methylmalonate. (S)-Methylmalonate semialdehyde + NAD+ + H2O <=> Methylmalonate + NADH + H+ (R03869, EC 1.2.1.3). Catalysed by aldehyde dehydrogenase (NAD+): Q1W70_23960.
3-Methylcrotonyl-CoA <=> 3-Hydroxyisovaleryl-CoA. 3-Hydroxyisovaleryl-CoA <=> 3-Methylcrotonyl-CoA + H2O (R04137, EC 4.2.1.17). Catalysed by enoyl-CoA hydratase: Q1W70_22900; 3-hydroxyacyl-CoA dehydrogenase / enoyl-CoA hydratase / 3-hydroxybutyryl-CoA epimerase: Q1W70_02025; 3-hydroxyacyl-CoA dehydrogenase / enoyl-CoA hydratase / 3-hydroxybutyryl-CoA epimerase / enoyl-CoA isomerase: fadB.
Acetoacetate => Acetoacetyl-CoA. ATP + Acetoacetate + CoA <=> AMP + Diphosphate + Acetoacetyl-CoA (R01357, EC 6.2.1.16). Catalysed by acetoacetyl-CoA synthetase: Q1W70_26620.
L-Valine <=> 3-Methyl-2-oxobutanoic acid. L-Valine + 2-Oxoglutarate <=> 3-Methyl-2-oxobutanoic acid + L-Glutamate (R01214, EC 2.6.1.42). Catalysed by branched-chain amino acid aminotransferase: Q1W70_22500.
L-Valine <=> 3-Methyl-2-oxobutanoic acid. L-Valine + H2O + NAD+ <=> 3-Methyl-2-oxobutanoic acid + Ammonia + NADH + H+ (R01434, EC 1.4.1.9). Catalysed by leucine dehydrogenase: Q1W70_05665.
2-Methyl-3-oxopropanoate => Propanoyl-CoA. 2-Methyl-3-oxopropanoate + CoA + NAD+ <=> Propanoyl-CoA + CO2 + NADH + H+ (R00922, EC 1.2.1.27). Catalysed by malonate-semialdehyde dehydrogenase (acetylating) / methylmalonate-semialdehyde dehydrogenase: Q1W70_00060, Q1W70_06775, Q1W70_06845.
L-Isoleucine <=> (S)-3-Methyl-2-oxopentanoic acid. L-Isoleucine + 2-Oxoglutarate <=> (S)-3-Methyl-2-oxopentanoic acid + L-Glutamate (R02199, EC 2.6.1.42). Catalysed by branched-chain amino acid aminotransferase: Q1W70_22500.
L-3-Aminoisobutanoate <=> (S)-Methylmalonate semialdehyde. L-Alanine + (S)-Methylmalonate semialdehyde <=> Pyruvate + L-3-Aminoisobutanoate (R04187, EC 2.6.1.18). Catalysed by beta-alanine--pyruvate transaminase: Q1W70_06850.

Other genes on the map:
Q1W70_00870: CoA transferase subunit
Q1W70_00875: CoA transferase subunit

This pathway is Valine, leucine and isoleucine degradation - Pseudomonas kielensis.
KEGG pathway pkj00280
Class: Metabolism > Amino acid metabolism

Modules complete in this genome:
Leucine degradation, leucine => acetoacetate + acetyl-CoA (M00036)
